Nitrogen metabolism in Jaapia argillacea MUCL 33604

Class: Energy metabolism. Proteins placed by automatic annotation (unreviewed entries).

Member: glutamate synthase (NADH) (EC 1.4.1.14). Genes: JAAARDRAFT_190827 (A0A067Q0R4)
  2 L-glutamate + NAD(+) = L-glutamine + 2-oxoglutarate + NADH + H(+) [RHEA:13753]
